EMBL GEMs Waddlia chondrophila WSU 86 1044: Purine and Pyrimidine Biosynthesis
Organism: Waddlia chondrophila WSU 86 1044
18 reactions and 14 genes.
The model file names no subsystems; reactions are grouped by the subsystem or pathway that their identifiers have in BiGG, VMH, KEGG or MetaCyc, so a group may be only a fragment of its pathway.

1. Aminoimidazole riboside kinase
   ATP + Aminoimidazole-riboside => ADP + 5-amino-1-(5-phospho-D-ribosyl)imidazole + H+  (cytosol)

2. Aspartate carbamoyltransferase, EC 2.1.3.2
   L-Aspartate + Carbamoyl phosphate => N-Carbamoyl-L-aspartate + H+ + Phosphate  (cytosol)
   Genes: WP_013181443.1 or WP_013181446.1 or (WP_013181442.1 and WP_013181443.1)

3. Dihydroorotase, EC 3.5.2.3
   (S)-Dihydroorotate + H2O <=> N-Carbamoyl-L-aspartate + H+  (cytosol)
   Genes: WP_013181441.1 or WP_013181446.1

4. CTP synthase (glutamine), EC 6.3.4.2
   ATP + L-Glutamine + H2O + UTP => ADP + CTP + L-Glutamate + 2 H+ + Phosphate  (cytosol)
   Genes: WP_013182178.1

5. Dihydoorotic acid dehydrogenase  irreversible, EC 1.3.99.11
   (S)-Dihydroorotate + O2 => Hydrogen peroxide + Orotate  (cytosol)
   Genes: WP_013181440.1

6. Orotate phosphoribosyltransferase, EC 2.4.2.10
   Orotidine 5'-phosphate + Diphosphate <=> Orotate + 5-Phospho-alpha-D-ribose 1-diphosphate  (cytosol)
   Genes: WP_013181438.1

7. Orotidine-5'-phosphate decarboxylase, EC 4.1.1.23
   H+ + Orotidine 5'-phosphate => CO2 + UMP  (cytosol)
   Genes: WP_013181438.1

8. Phosphoribosylaminoimidazolesuccinocarboxamide synthase, EC 6.3.2.6
   5-amino-1-(5-phospho-D-ribosyl)imidazole-4-carboxylate + L-Aspartate + ATP => (S)-2-[5-Amino-1-(5-phospho-D-ribosyl)imidazole-4-carboxamido]succinate + ADP + H+ + Phosphate  (cytosol)

9. Adenylosuccinate lyase, EC 4.3.2.2
   (S)-2-[5-Amino-1-(5-phospho-D-ribosyl)imidazole-4-carboxamido]succinate <=> 5-Amino-1-(5-Phospho-D-ribosyl)imidazole-4-carboxamide + Fumarate  (cytosol)
   Genes: WP_041941633.1

10. Phosphoribosylaminoimidazolecarboxamide formyltransferase, EC 2.1.2.3
   10-Formyltetrahydrofolate + 5-Amino-1-(5-Phospho-D-ribosyl)imidazole-4-carboxamide <=> 5-Formamido-1-(5-phospho-D-ribosyl)imidazole-4-carboxamide + 5,6,7,8-Tetrahydrofolate  (cytosol)
   Genes: WP_013182706.1

11. IMP cyclohydrolase, EC 3.5.4.10
   H2O + IMP <=> 5-Formamido-1-(5-phospho-D-ribosyl)imidazole-4-carboxamide  (cytosol)
   Genes: WP_013182706.1

12. Adenylsuccinate lyase, EC 4.3.2.2
   N6-(1,2-Dicarboxyethyl)-AMP <=> AMP + Fumarate  (cytosol)
   Genes: WP_041941633.1

13. Adenylosuccinate synthase, EC 6.3.4.4
   L-Aspartate + GTP + IMP => N6-(1,2-Dicarboxyethyl)-AMP + GDP + 2 H+ + Phosphate  (cytosol)
   Genes: WP_013181418.1

14. Guanylate kinase  GMPdATP, EC 2.7.4.8
   DATP + GMP <=> DADP + GDP  (cytosol)
   Genes: WP_013181792.1

15. GMP reductase, EC 1.7.1.7
   GMP + 2 H+ + NADPH => IMP + NADP+ + Ammonium  (cytosol)
   Genes: WP_013181925.1

16. IMP dehydrogenase, EC 1.1.1.205
   H2O + IMP + NAD+ => H+ + NADH + Xanthosine 5'-phosphate  (cytosol)
   Genes: WP_013182705.1

17. GMP synthase, EC 6.3.5.2
   ATP + Ammonium + Xanthosine 5'-phosphate => AMP + GMP + 2 H+ + Diphosphate  (cytosol)
   Genes: WP_041941920.1

18. GMP synthase, EC 6.3.5.2
   ATP + L-Glutamine + H2O + Xanthosine 5'-phosphate => AMP + L-Glutamate + GMP + 2 H+ + Diphosphate  (cytosol)
   Genes: WP_041941920.1

Genes: WP_041941633.1, WP_013181418.1, WP_013182706.1, WP_013181443.1, WP_013181446.1, WP_013181442.1, WP_013182178.1, WP_013181440.1, WP_013181441.1, WP_013181792.1, WP_013181925.1, WP_041941920.1, WP_013182705.1, WP_013181438.1